MapMan bin: Protein homeostasis > ubiquitin-proteasome system > ubiquitin-fold protein conjugation > Cullin-based ubiquitylation complexes > CUL4-DDB1 E3 ubiquitin ligase complexes > substrate adaptor activities > COP1-SPA substrate adaptor subcomplex > regulator component SPA
Species: Ceratophyllum demersum
Database: MapMan bin assignment (PLAZA 5.0)
Identifier: 19.2.2.8.3.4.4.2
Parent bin: Protein homeostasis > ubiquitin-proteasome system > ubiquitin-fold protein conjugation > Cullin-based ubiquitylation complexes > CUL4-DDB1 E3 ubiquitin ligase complexes > substrate adaptor activities > COP1-SPA substrate adaptor subcomplex

Genes assigned to this bin (4):
- CDE03G0436
- CDE02G1529
- CDE04G2061
- CDE03G0300
